Other glycan degradation - Citrobacter amalonaticus Y19
KEGG pathway cama00511
Organism: Citrobacter amalonaticus Y19 (Prokaryotes > Bacteria > Enterobacteria > Citrobacter)
Projected from a reference pathway through KEGG orthologs, so not all of it need apply to this organism.
Class: Metabolism > Glycan biosynthesis and metabolism

Genes:
- lacZ (F384_01450): beta-D-galactosidase [K01190; EC 3.2.1.23]
- ebgA (F384_24620): beta-D-galactosidase [K12111; EC 3.2.1.23]
- ebgC (F384_24615): beta-D-galactosidase [K12112]
